Glycine cleavage in Sulfuracidifex tepidarius IC-007

Genome GCF_008326385.1 (Crenarchaeota); 5 of 5 orthologous groups present.

- GcvP1, Glycine cleavage system protein P (pyridoxal-binding), N-terminal domain (COG0403; EC 1.4.4.2): F1551_RS04405 (WP_054845493.1, 442 aa)
- GcvP2, Glycine cleavage system protein P (pyridoxal-binding), C-terminal domain (COG1003; EC 1.4.4.2): F1551_RS04410 (WP_054845494.1, 501 aa)
- GcvT, Glycine cleavage system protein T (aminomethyltransferase) (COG0404; EC 2.1.2.10): F1551_RS04400 (WP_149564778.1, 345 aa)
- GcvH, Glycine cleavage system protein H (lipoate-binding) (COG0509): F1551_RS01105 (WP_054846653.1, 148 aa), F1551_RS03260 (WP_149564735.1, 144 aa), F1551_RS04395 (WP_149564777.1, 136 aa)
- Lpd, Dihydrolipoyl dehydrogenase (COG1249; EC 1.8.1.4): F1551_RS01755 (WP_149564622.1, 436 aa), F1551_RS03175 (WP_149564731.1, 433 aa), F1551_RS05670 (WP_054845676.1, 456 aa), F1551_RS09585 (WP_149528681.1, 441 aa), F1551_RS12845 (WP_149565101.1, 416 aa)
